Organism: Neobacillus bataviensis LMG 21833. Proteins placed by automatic annotation (unreviewed entries).

Member: glucose-6-phosphate isomerase (EC 5.3.1.9). Genes: pgi (BABA_10316, K6DA81), pgi (BABA_05416, K6DQ55)
  alpha-D-glucose 6-phosphate = beta-D-fructose 6-phosphate [RHEA:11816]
Member: triose-phosphate isomerase (EC 5.3.1.1). Genes: tpiA (BABA_02115, K6DSW0)
  D-glyceraldehyde 3-phosphate = dihydroxyacetone phosphate [RHEA:18585]
Member: phosphoenolpyruvate carboxykinase (ATP) (EC 4.1.1.49). Genes: pckA (BABA_17597, K6DYQ3)
  oxaloacetate + ATP = phosphoenolpyruvate + ADP + CO2 [RHEA:18617]
Member: L-serine ammonia-lyase (EC 4.3.1.17). Genes: BABA_23860 (K6DTH1)
  L-serine = pyruvate + NH4(+) [RHEA:19169]

Pathway: gluconeogenesis (carbohydrate biosynthesis) in Neobacillus bataviensis LMG 21833.
